Phosphatidylcholine biosynthesis in Hermanssonia centrifuga

Class: Phospholipid metabolism. Proteins placed by automatic annotation (unreviewed entries).

Member: phosphatidyl-N-methylethanolamine N-methyltransferase (EC 2.1.1.71). Genes: PHLCEN_2v7062 (A0A2R6NXM9)
  a 1,2-diacyl-sn-glycero-3-phospho-N,N-dimethylethanolamine + S-adenosyl-L-methionine = a 1,2-diacyl-sn-glycero-3-phosphocholine + S-adenosyl-L-homocysteine + H(+) [RHEA:32739]
  a 1,2-diacyl-sn-glycero-3-phospho-N-methylethanolamine + S-adenosyl-L-methionine = a 1,2-diacyl-sn-glycero-3-phospho-N,N-dimethylethanolamine + S-adenosyl-L-homocysteine + H(+) [RHEA:32735]
Other members. Genes: PHLCEN_2v13259 (A0A2R6NEY7), PHLCEN_2v11135 (A0A2R6NL48), PHLCEN_2v11136 (A0A2R6NLZ1), PHLCEN_2v4425 (A0A2R6PNK1), PHLCEN_2v4392 (A0A2R6PPE0), EW026_g8436 (A0A4S4K422), EW026_g6527 (A0A4S4KAR7), EW026_g6526 (A0A4S4KAT2)
